# Multi-process regulation > phosphatidylinositol and inositol phosphate system > degradation > 5-phosphatase activities > type-I inositol-polyphosphate 5-phosphatase

Organism: Pisum sativum
Source: MapMan bin assignment (PLAZA 5.0)

Genes assigned to this bin (14):
- Psat0s3072g0080
- Psat1g075200
- Psat4g142120
- Psat3g062880
- Psat7g084120
- Psat6g059680
- Psat7g053480
- Psat1g124360
- Psat2g173840
- Psat0s772g0040
- Psat6g206000
- Psat6g190200
- Psat0s523g0040
- Psat6g100640

Identifier: 27.5.2.4.1
Parent bin: Multi-process regulation > phosphatidylinositol and inositol phosphate system > degradation > 5-phosphatase activities
